EMBL GEMs Proteiniborus ethanoligenes DSM 21650: Pyrimidine metabolism
Organism: Proteiniborus ethanoligenes DSM 21650
5 reactions and 5 genes.
The model file names no subsystems; reactions are grouped by the subsystem or pathway that their identifiers have in BiGG, VMH, KEGG or MetaCyc, so a group may be only a fragment of its pathway.

reaction | equation | compartment | EC | gene rule | PMID
DCMPDA: DCMP deaminase | DCMP + H+ + H2O <=> DUMP + Ammonium | cytosol | 3.5.4.12 | WP_091732519.1 | -
NTP7: Nucleoside-triphosphatase (UTP) | H2O + UTP => H+ + Phosphate + UDP | cytosol | 3.6.1.5 | WP_091733163.1 | -
PYNP1: Pyrimidine-nucleoside phosphorylase (cytosine) | Cytosine + Alpha-D-Ribose 1-phosphate => Cytidine + Phosphate | cytosol | 2.4.2.2 | WP_091725972.1 | -
ITCY: ITP:cytidine 5'-phosphotransferase | Cytidine + ITP => CMP + H+ + IDP | cytosol | 2.7.1.48 | WP_091725780.1 | -
URIK3: Uridine kinase (ITP:Uridine) | ITP + Uridine => H+ + IDP + UMP | cytosol | 2.7.1.48 | WP_091725780.1 or WP_091732667.1 | -

Genes: WP_091732519.1, WP_091725780.1, WP_091733163.1, WP_091725972.1, WP_091732667.1